EMBL GEMs Noviherbaspirillum humi U15: Valine, leucine, and isoleucine metabolism
Organism: Noviherbaspirillum humi U15
18 reactions and 20 genes.
The model file names no subsystems; reactions are grouped by the subsystem or pathway that their identifiers have in BiGG, VMH, KEGG or MetaCyc, so a group may be only a fragment of its pathway.

1. 3-hydroxyisobutyryl-CoA hydrolase, EC 3.1.2.4
   H2O + (S)-3-Hydroxyisobutyryl-CoA → Coenzyme A + H+ + 3-Hydroxy-2-methylpropanoate  (cytosol)

2. 3-hydroxyisobutyrate dehydrogenase, EC 1.1.1.35
   Nicotinamide adenine dinucleotide + 3-Hydroxy-2-methylpropanoate → H+ + Nicotinamide adenine dinucleotide - reduced + (S)-Methylmalonate semialdehyde  (cytosol)

3. Acetolactate synthase, EC 2.2.1.6
   H+ + 2 Pyruvate → (S)-2-Acetolactate + CO2  (cytosol)
   Genes: WP_089401045.1 and WP_089401046.1

4. Ketol-acid reductoisomerase (2,3-dihydroxy-3-methylbutanoate), EC 1.1.1.86
   (R)-2,3-Dihydroxy-3-methylbutanoate + Nicotinamide adenine dinucleotide phosphate ⇌ (S)-2-Acetolactate + H+ + Nicotinamide adenine dinucleotide phosphate - reduced  (cytosol)
   Genes: WP_089401047.1

5. Acyl CoA dehydrogenase  isobutyryl CoA, EC 1.3.99.2
   O2 + 2 Isobutyryl-CoA → 2 H2O + 2 2-Methylprop-2-enoyl-CoA  (cytosol)
   Genes: WP_089400852.1

6. Dihydroxy-acid dehydratase (2,3-dihydroxy-3-methylbutanoate), EC 4.2.1.9
   (R)-2,3-Dihydroxy-3-methylbutanoate → 3-Methyl-2-oxobutanoate + H2O  (cytosol)
   Genes: WP_089399514.1 or WP_089399801.1 or WP_089400236.1 or WP_089400593.1 or WP_089401275.1 or WP_089401676.1

7. 2-isopropylmalate synthase, EC 2.3.3.13
   3-Methyl-2-oxobutanoate + Acetyl-CoA + H2O → 3-Carboxy-3-hydroxy-4-methylpentanoate + Coenzyme A + H+  (cytosol)
   Genes: WP_089401050.1

8. 2-isopropylmalate hydratase, EC 4.2.1.33
   2-Isopropylmaleate + H2O ⇌ 3-Carboxy-3-hydroxy-4-methylpentanoate  (cytosol)
   Genes: WP_089401114.1 or (WP_089399724.1 and WP_089401114.1) or (WP_089399725.1 and WP_089401208.1) or (WP_089401207.1 and WP_089401208.1)

9. Valine transaminase, EC 2.6.1.6
   2-Oxoglutarate + L-Valine ⇌ 3-Methyl-2-oxobutanoate + L-Glutamate  (cytosol)
   Genes: WP_089398311.1

10. Isoleucine transaminase, EC 2.6.1.42
   2-Oxoglutarate + L-Isoleucine ⇌ (S)-3-Methyl-2-oxopentanoate + L-Glutamate  (cytosol)
   Genes: WP_089398311.1

11. Leucine transaminase (irreversible), EC 2.6.1.67
   4-Methyl-2-oxopentanoate + L-Glutamate → 2-Oxoglutarate + L-Leucine  (cytosol)
   Genes: WP_089398311.1

12. 3-isopropylmalate dehydrogenase, EC 1.1.1.85
   3-Carboxy-2-hydroxy-4-methylpentanoate + Nicotinamide adenine dinucleotide → 3-Carboxy-4-methyl-2-oxopentanoate + H+ + Nicotinamide adenine dinucleotide - reduced  (cytosol)
   Genes: WP_089400583.1 or WP_089401026.1

13. 2-Oxo-4-methyl-3-carboxypentanoate decarboxylation, EC 1.1.1.85
   3-Carboxy-4-methyl-2-oxopentanoate + H+ → 4-Methyl-2-oxopentanoate + CO2  (cytosol)
   Genes: WP_089400583.1 (can also be spontaneous)

14. 3-isopropylmalate dehydratase, EC 4.2.1.33
   3-Carboxy-2-hydroxy-4-methylpentanoate ⇌ 2-Isopropylmaleate + H2O  (cytosol)
   Genes: WP_089401114.1 or (WP_089399724.1 and WP_089401114.1) or (WP_089399725.1 and WP_089401208.1) or (WP_089401207.1 and WP_089401208.1)

15. L-threonine deaminase, EC 4.3.1.19
   L-Threonine → 2-Oxobutanoate + Ammonium  (cytosol)
   Genes: WP_089397710.1

16. 2-aceto-2-hydroxybutanoate synthase, EC 2.2.1.6
   2-Oxobutanoate + H+ + Pyruvate → (S)-2-Aceto-2-hydroxybutanoate + CO2  (cytosol)
   Genes: WP_089401045.1 and WP_089401046.1

17. Ketol-acid reductoisomerase (2-Acetolactate), EC 1.1.1.86
   (S)-2-Aceto-2-hydroxybutanoate + H+ + Nicotinamide adenine dinucleotide phosphate - reduced ⇌ (R)-2,3-Dihydroxy-3-methylpentanoate + Nicotinamide adenine dinucleotide phosphate  (cytosol)
   Genes: WP_089401047.1

18. Dihydroxy-acid dehydratase (2,3-dihydroxy-3-methylpentanoate), EC 4.2.1.9
   (R)-2,3-Dihydroxy-3-methylpentanoate → (S)-3-Methyl-2-oxopentanoate + H2O  (cytosol)
   Genes: WP_089399514.1 or WP_089399801.1 or WP_089400236.1 or WP_089400593.1 or WP_089401275.1 or WP_089401676.1